MapMan bin: Enzyme classification > EC_1 oxidoreductases > EC_1.17 oxidoreductase acting on CH or CH2 group
Species: Aquilegia oxysepala
Database: MapMan bin assignment (PLAZA 5.0)
Identifier: 50.1.16
Parent bin: Enzyme classification > EC_1 oxidoreductases

Genes assigned to this bin (2):
- Aqoxy2G03548
- Aqoxy3G02967
